Clusters of the STRING functional association network
Organism: Capsella rubella

Glutamyl-tRNA reductase, and Tetratricopeptide repeat: R0GC71_9BRAS, R0GU32_9BRAS, R0HS98_9BRAS, R0HZP0_9BRAS, R0I431_9BRAS
Chlorophyll catabolic process, and Protochlorophyllide reductase activity: R0FED7_9BRAS, R0FJT8_9BRAS, R0GI36_9BRAS, R0GK15_9BRAS, R0GM91_9BRAS, R0GVG3_9BRAS, R0GVZ0_9BRAS, R0H0R3_9BRAS, R0HEX5_9BRAS, R0HIU8_9BRAS, R0HNB2_9BRAS, R0I455_9BRAS, R0IJ26_9BRAS, R0IKP8_9BRAS, R0IT80_9BRAS
Mixed, incl. Chlorophyllase, and Protochlorophyllide reductase activity: R0FJT8_9BRAS, R0GM91_9BRAS, R0GVG3_9BRAS, R0GVZ0_9BRAS, R0HNB2_9BRAS
Formation of cytoplasmic translation initiation complex: R0F1H7_9BRAS, R0F4E2_9BRAS, R0F6D7_9BRAS, R0F728_9BRAS, R0FAK0_9BRAS, R0FD61_9BRAS, R0FFM5_9BRAS, R0FGL3_9BRAS, R0FN88_9BRAS, R0FWY0_9BRAS, R0G7P7_9BRAS, R0G9P2_9BRAS, R0GC63_9BRAS, R0GHI9_9BRAS, R0GMY0_9BRAS, R0GN65_9BRAS, R0GN69_9BRAS, R0GTK6_9BRAS, R0GTX4_9BRAS, R0H148_9BRAS, R0H4V4_9BRAS, R0H8M3_9BRAS, R0HEL8_9BRAS, R0HF77_9BRAS, R0HJM4_9BRAS, R0HVV8_9BRAS, R0I0I3_9BRAS, R0I3Y1_9BRAS, R0I628_9BRAS, R0I7P1_9BRAS, R0ID67_9BRAS
Mixed, incl. Chlorophyll(ide) b reductase activity, and Oxidoreductase activity, acting on the CH-CH group of donors, iron-sulfur protein as acceptor: R0FED7_9BRAS, R0GI36_9BRAS, R0H0R3_9BRAS, R0HEX5_9BRAS, R0HIU8_9BRAS, R0IKP8_9BRAS
Formation of cytoplasmic translation initiation complex: R0F1H7_9BRAS, R0F4E2_9BRAS, R0F6D7_9BRAS, R0F728_9BRAS, R0FAK0_9BRAS, R0FD61_9BRAS, R0FFM5_9BRAS, R0FGL3_9BRAS, R0FN88_9BRAS, R0FWY0_9BRAS, R0G9P2_9BRAS, R0GHI9_9BRAS, R0GMY0_9BRAS, R0GTX4_9BRAS, R0H148_9BRAS, R0H4V4_9BRAS, R0H8M3_9BRAS, R0HEL8_9BRAS, R0HF77_9BRAS, R0HJM4_9BRAS, R0HVV8_9BRAS, R0I0I3_9BRAS, R0I3Y1_9BRAS, R0I628_9BRAS, R0I7P1_9BRAS, R0ID67_9BRAS
Phytochromobilin metabolic process, and Ferrochelatase: R0FWG8_9BRAS, R0FXC7_9BRAS, R0GE35_9BRAS, R0H0R0_9BRAS, R0HZL1_9BRAS
Eukaryotic 43S preinitiation complex: R0F1H7_9BRAS, R0F4E2_9BRAS, R0F6D7_9BRAS, R0F728_9BRAS, R0FAK0_9BRAS, R0FD61_9BRAS, R0FFM5_9BRAS, R0FN88_9BRAS, R0FWY0_9BRAS, R0G9P2_9BRAS, R0GTX4_9BRAS, R0H148_9BRAS, R0H4V4_9BRAS, R0H8M3_9BRAS, R0HF77_9BRAS, R0HJM4_9BRAS, R0HVV8_9BRAS, R0I0I3_9BRAS, R0I3Y1_9BRAS, R0I628_9BRAS, R0I7P1_9BRAS
Mixed, incl. Transcription activator GLK1/2-like, and Sigma factor: R0FYD2_9BRAS, R0GJ60_9BRAS, R0GN10_9BRAS, R0HMT7_9BRAS, R0HNL5_9BRAS, R0I3N6_9BRAS
Mixed, incl. Aging, and Ceramidase: R0F3Q4_9BRAS, R0F584_9BRAS, R0FHU8_9BRAS, R0FI80_9BRAS, R0FU32_9BRAS, R0G908_9BRAS, R0GE19_9BRAS, R0GI65_9BRAS, R0GJD8_9BRAS, R0GQ98_9BRAS, R0GXB3_9BRAS, R0H9X2_9BRAS, R0HSZ1_9BRAS, R0I1Q6_9BRAS
Mixed, incl. Stress response to copper ion, and Chlorophyll(ide) b reductase activity: R0FI80_9BRAS, R0FU32_9BRAS, R0GI65_9BRAS, R0GJD8_9BRAS, R0GQ98_9BRAS, R0H9X2_9BRAS
Eukaryotic 43S preinitiation complex: R0F1H7_9BRAS, R0F728_9BRAS, R0FD61_9BRAS, R0FFM5_9BRAS, R0FN88_9BRAS, R0FWY0_9BRAS, R0GTX4_9BRAS, R0H8M3_9BRAS, R0HF77_9BRAS, R0I628_9BRAS
Mixed, incl. Ceramidase, and Wound-induced protein WI12: R0F584_9BRAS, R0FHU8_9BRAS, R0G908_9BRAS, R0GE19_9BRAS, R0HSZ1_9BRAS
Mixed, incl. Rho termination factor, N-terminal, and Heteropolysaccharide binding: R0FPW8_9BRAS, R0G2W6_9BRAS, R0GQE3_9BRAS, R0H397_9BRAS, R0HCC5_9BRAS, R0HU83_9BRAS, R0II26_9BRAS
Eukaryotic translation initiation factor 3 complex, eIF3m, and Eukaryotic translation initiation factor eIF2A: R0F728_9BRAS, R0FD61_9BRAS, R0FWY0_9BRAS, R0HF77_9BRAS, R0I628_9BRAS
Iron-sulfur cluster assembly, and BolA protein: R0EVH6_9BRAS, R0EW25_9BRAS, NBP35, R0F0V0_9BRAS, R0F146_9BRAS, R0F4B4_9BRAS, R0F994_9BRAS, R0FHN1_9BRAS, R0FHY8_9BRAS, R0FIC7_9BRAS, R0FJJ2_9BRAS, R0FXE9_9BRAS, R0FY04_9BRAS, R0G0N2_9BRAS, R0G144_9BRAS, R0G4K6_9BRAS, R0G7K0_9BRAS, R0G7R9_9BRAS, R0G8X3_9BRAS, R0GAL6_9BRAS, R0GBB2_9BRAS, R0GBC3_9BRAS, R0GC95_9BRAS, R0GF12_9BRAS, R0GIX8_9BRAS, R0GK47_9BRAS, R0GKR9_9BRAS, R0GLI0_9BRAS, R0GN47_9BRAS, R0GP30_9BRAS, R0GQ53_9BRAS, R0GVB9_9BRAS, R0GX56_9BRAS, R0GXI0_9BRAS, R0GYB6_9BRAS, R0GZ10_9BRAS, R0H061_9BRAS, R0H0U4_9BRAS, R0H244_9BRAS, R0H3E1_9BRAS, R0H6B3_9BRAS, R0H9M1_9BRAS, R0HAA9_9BRAS, R0HCA1_9BRAS, R0HFU5_9BRAS, R0HKA9_9BRAS, R0HVM0_9BRAS, R0HX30_9BRAS, R0HZP4_9BRAS, R0I9A5_9BRAS, R0ICI4_9BRAS, R0ICP9_9BRAS, R0IDL0_9BRAS, R0IGZ4_9BRAS, R0IJD4_9BRAS, R0IL46_9BRAS
Iron-sulfur cluster assembly, and BolA protein: R0EVH6_9BRAS, R0EW25_9BRAS, NBP35, R0F0V0_9BRAS, R0F146_9BRAS, R0F4B4_9BRAS, R0F994_9BRAS, R0FHN1_9BRAS, R0FHY8_9BRAS, R0FIC7_9BRAS, R0FJJ2_9BRAS, R0FXE9_9BRAS, R0FY04_9BRAS, R0G144_9BRAS, R0G4K6_9BRAS, R0G7K0_9BRAS, R0G7R9_9BRAS, R0G8X3_9BRAS, R0GBB2_9BRAS, R0GBC3_9BRAS, R0GC95_9BRAS, R0GIX8_9BRAS, R0GK47_9BRAS, R0GKR9_9BRAS, R0GLI0_9BRAS, R0GN47_9BRAS, R0GP30_9BRAS, R0GQ53_9BRAS, R0GVB9_9BRAS, R0GX56_9BRAS, R0GXI0_9BRAS, R0GYB6_9BRAS, R0GZ10_9BRAS, R0H061_9BRAS, R0H0U4_9BRAS, R0H244_9BRAS, R0H3E1_9BRAS, R0H6B3_9BRAS, R0H9M1_9BRAS, R0HAA9_9BRAS, R0HCA1_9BRAS, R0HKA9_9BRAS, R0HVM0_9BRAS, R0HX30_9BRAS, R0HZP4_9BRAS, R0ICI4_9BRAS, R0ICP9_9BRAS, R0IDL0_9BRAS, R0IGZ4_9BRAS, R0IJD4_9BRAS, R0IL46_9BRAS
Iron-sulfur cluster assembly, and BolA protein: R0EVH6_9BRAS, R0EW25_9BRAS, NBP35, R0F0V0_9BRAS, R0F4B4_9BRAS, R0F994_9BRAS, R0FHN1_9BRAS, R0FHY8_9BRAS, R0FIC7_9BRAS, R0FXE9_9BRAS, R0FY04_9BRAS, R0G4K6_9BRAS, R0G7K0_9BRAS, R0G7R9_9BRAS, R0G8X3_9BRAS, R0GBB2_9BRAS, R0GBC3_9BRAS, R0GC95_9BRAS, R0GIX8_9BRAS, R0GK47_9BRAS, R0GKR9_9BRAS, R0GLI0_9BRAS, R0GN47_9BRAS, R0GP30_9BRAS, R0GQ53_9BRAS, R0GX56_9BRAS, R0GXI0_9BRAS, R0GYB6_9BRAS, R0GZ10_9BRAS, R0H061_9BRAS, R0H0U4_9BRAS, R0H244_9BRAS, R0H3E1_9BRAS, R0H6B3_9BRAS, R0H9M1_9BRAS, R0HAA9_9BRAS, R0HCA1_9BRAS, R0HKA9_9BRAS, R0HX30_9BRAS, R0HZP4_9BRAS, R0ICP9_9BRAS, R0IDL0_9BRAS, R0IGZ4_9BRAS, R0IJD4_9BRAS, R0IL46_9BRAS
Mitochondrial iron-sulfur cluster biogenesis, and BolA protein: R0F0V0_9BRAS, R0F4B4_9BRAS, R0FHN1_9BRAS, R0FHY8_9BRAS, R0FY04_9BRAS, R0G4K6_9BRAS, R0G7K0_9BRAS, R0G7R9_9BRAS, R0G8X3_9BRAS, R0GC95_9BRAS, R0GKR9_9BRAS, R0GQ53_9BRAS, R0GX56_9BRAS, R0GXI0_9BRAS, R0GYB6_9BRAS, R0GZ10_9BRAS, R0H061_9BRAS, R0H0U4_9BRAS, R0H244_9BRAS, R0H3E1_9BRAS, R0H6B3_9BRAS, R0H9M1_9BRAS, R0HAA9_9BRAS, R0HCA1_9BRAS, R0HX30_9BRAS, R0HZP4_9BRAS, R0IDL0_9BRAS, R0IGZ4_9BRAS, R0IJD4_9BRAS, R0IL46_9BRAS
Iron-sulfur cluster assembly, and Electron transport from NADPH to Ferredoxin: R0F0V0_9BRAS, R0F4B4_9BRAS, R0FHN1_9BRAS, R0FHY8_9BRAS, R0FY04_9BRAS, R0G4K6_9BRAS, R0G8X3_9BRAS, R0GKR9_9BRAS, R0GQ53_9BRAS, R0GX56_9BRAS, R0GXI0_9BRAS, R0GYB6_9BRAS, R0GZ10_9BRAS, R0H061_9BRAS, R0H0U4_9BRAS, R0H244_9BRAS, R0H3E1_9BRAS, R0H6B3_9BRAS, R0HCA1_9BRAS, R0HX30_9BRAS, R0HZP4_9BRAS, R0IDL0_9BRAS, R0IGZ4_9BRAS, R0IJD4_9BRAS, R0IL46_9BRAS
Mixed, incl. NifU-like domain, and BolA protein: R0F0V0_9BRAS, R0FHN1_9BRAS, R0FY04_9BRAS, R0G4K6_9BRAS, R0G8X3_9BRAS, R0GX56_9BRAS, R0GZ10_9BRAS, R0H061_9BRAS, R0H6B3_9BRAS, R0HX30_9BRAS, R0IDL0_9BRAS, R0IGZ4_9BRAS, R0IL46_9BRAS
Fe-S metabolism associated domain, and Fe-S cluster assembly domain superfamily: R0FY04_9BRAS, R0G4K6_9BRAS, R0G8X3_9BRAS, R0GZ10_9BRAS, R0H061_9BRAS, R0HX30_9BRAS, R0IL46_9BRAS
Mitochondrial iron-sulfur cluster biogenesis, and Cysteine desulfurase: R0FHY8_9BRAS, R0GKR9_9BRAS, R0GQ53_9BRAS, R0GYB6_9BRAS, R0H0U4_9BRAS, R0H244_9BRAS, R0H3E1_9BRAS, R0HCA1_9BRAS, R0HZP4_9BRAS, R0IJD4_9BRAS
Mixed, incl. [2Fe-2S] cluster assembly, and NifU-like N terminal domain: R0H0U4_9BRAS, R0H244_9BRAS, R0H3E1_9BRAS, R0HCA1_9BRAS, R0IJD4_9BRAS
Mitochondrial iron-sulfur cluster biogenesis: R0FHY8_9BRAS, R0GKR9_9BRAS, R0GQ53_9BRAS, R0GYB6_9BRAS, R0HZP4_9BRAS
Mixed, incl. Anamorsin, and CIA complex: R0EVH6_9BRAS, R0EW25_9BRAS, NBP35, R0FIC7_9BRAS, R0FXE9_9BRAS, R0GBB2_9BRAS, R0GIX8_9BRAS, R0GN47_9BRAS, R0GP30_9BRAS, R0HKA9_9BRAS
CIA complex, and Mrp, conserved site: R0EVH6_9BRAS, NBP35, R0FXE9_9BRAS, R0GIX8_9BRAS, R0GP30_9BRAS
Lipoic acid metabolism, and Tricarboxylic acid biosynthetic process: R0GMI2_9BRAS, LIP1P, R0H5V5_9BRAS, R0H846_9BRAS, R0HLA5_9BRAS, R0HQX7_9BRAS, R0I3F0_9BRAS, R0I405_9BRAS, R0I7X1_9BRAS, R0IF50_9BRAS
Lipoic acid metabolism: R0GMI2_9BRAS, LIP1P, R0H5V5_9BRAS, R0I405_9BRAS, R0I7X1_9BRAS
Mixed, incl. Sulfate assimilation, and STAS domain: R0EX35_9BRAS, R0EXG0_9BRAS, R0EZI6_9BRAS, R0F058_9BRAS, R0F388_9BRAS, R0FBZ2_9BRAS, R0FD95_9BRAS, R0FF83_9BRAS, R0FGP1_9BRAS, R0FJH8_9BRAS, R0FKR0_9BRAS, R0FP05_9BRAS, R0FRX1_9BRAS, R0FS00_9BRAS, R0G1J3_9BRAS, R0G5D4_9BRAS, R0G798_9BRAS, R0G9N2_9BRAS, R0GE61_9BRAS, R0GMG5_9BRAS, R0GMK9_9BRAS, R0GN31_9BRAS, R0GNA8_9BRAS, R0GT98_9BRAS, R0GTC4_9BRAS, R0GTE2_9BRAS, R0GTU6_9BRAS, R0GUR0_9BRAS, R0GVA8_9BRAS, R0GVG7_9BRAS, R0GWB3_9BRAS, R0GX96_9BRAS, R0GYJ5_9BRAS, R0GZJ2_9BRAS, R0GZZ7_9BRAS, R0H0Z7_9BRAS, R0H2E6_9BRAS, R0H6X4_9BRAS, R0H7X8_9BRAS, R0H825_9BRAS, R0H9J8_9BRAS, R0HA62_9BRAS, R0HLE6_9BRAS, R0HNE5_9BRAS, R0HNR1_9BRAS, R0HZ76_9BRAS, R0HZQ3_9BRAS, R0I520_9BRAS, R0I6H8_9BRAS, R0IAS0_9BRAS, R0IAW2_9BRAS, R0ICP3_9BRAS, R0ILR3_9BRAS, R0INW6_9BRAS
Mixed, incl. Sulfate assimilation, and STAS domain: R0EX35_9BRAS, R0EXG0_9BRAS, R0EZI6_9BRAS, R0F058_9BRAS, R0F388_9BRAS, R0FBZ2_9BRAS, R0FD95_9BRAS, R0FF83_9BRAS, R0FGP1_9BRAS, R0FJH8_9BRAS, R0FKR0_9BRAS, R0FRX1_9BRAS, R0FS00_9BRAS, R0G1J3_9BRAS, R0G5D4_9BRAS, R0G9N2_9BRAS, R0GE61_9BRAS, R0GMG5_9BRAS, R0GMK9_9BRAS, R0GN31_9BRAS, R0GNA8_9BRAS, R0GT98_9BRAS, R0GTC4_9BRAS, R0GTE2_9BRAS, R0GTU6_9BRAS, R0GVA8_9BRAS, R0GWB3_9BRAS, R0GYJ5_9BRAS, R0GZZ7_9BRAS, R0H0Z7_9BRAS, R0H2E6_9BRAS, R0H6X4_9BRAS, R0H7X8_9BRAS, R0H825_9BRAS, R0H9J8_9BRAS, R0HA62_9BRAS, R0HLE6_9BRAS, R0HZQ3_9BRAS, R0I520_9BRAS, R0I6H8_9BRAS, R0IAW2_9BRAS, R0ICP3_9BRAS, R0INW6_9BRAS
Mixed, incl. Sulfate assimilation, and Glycosyl hydrolases family 43: R0EX35_9BRAS, R0EXG0_9BRAS, R0EZI6_9BRAS, R0F058_9BRAS, R0F388_9BRAS, R0FBZ2_9BRAS, R0FD95_9BRAS, R0FF83_9BRAS, R0FGP1_9BRAS, R0FJH8_9BRAS, R0FS00_9BRAS, R0G5D4_9BRAS, R0G9N2_9BRAS, R0GMG5_9BRAS, R0GMK9_9BRAS, R0GNA8_9BRAS, R0GT98_9BRAS, R0GTC4_9BRAS, R0GTE2_9BRAS, R0GWB3_9BRAS, R0GYJ5_9BRAS, R0GZZ7_9BRAS, R0H0Z7_9BRAS, R0H2E6_9BRAS, R0H7X8_9BRAS, R0H825_9BRAS, R0H9J8_9BRAS, R0HA62_9BRAS, R0HLE6_9BRAS, R0HZQ3_9BRAS, R0I520_9BRAS, R0IAW2_9BRAS, R0ICP3_9BRAS
Sulfate assimilation, and Glycosyl hydrolases family 43: R0EX35_9BRAS, R0EXG0_9BRAS, R0EZI6_9BRAS, R0F058_9BRAS, R0FBZ2_9BRAS, R0FD95_9BRAS, R0FF83_9BRAS, R0FJH8_9BRAS, R0G5D4_9BRAS, R0G9N2_9BRAS, R0GMG5_9BRAS, R0GMK9_9BRAS, R0GNA8_9BRAS, R0GT98_9BRAS, R0GTC4_9BRAS, R0GWB3_9BRAS, R0GYJ5_9BRAS, R0GZZ7_9BRAS, R0H0Z7_9BRAS, R0H7X8_9BRAS, R0H825_9BRAS, R0H9J8_9BRAS, R0HA62_9BRAS, R0HLE6_9BRAS, R0HZQ3_9BRAS, R0I520_9BRAS, R0IAW2_9BRAS, R0ICP3_9BRAS
Sulfate assimilation, and Glycosyl hydrolases family 43: R0EX35_9BRAS, R0EXG0_9BRAS, R0EZI6_9BRAS, R0F058_9BRAS, R0FBZ2_9BRAS, R0FF83_9BRAS, R0FJH8_9BRAS, R0G5D4_9BRAS, R0G9N2_9BRAS, R0GMG5_9BRAS, R0GT98_9BRAS, R0GWB3_9BRAS, R0GYJ5_9BRAS, R0GZZ7_9BRAS, R0H0Z7_9BRAS, R0H7X8_9BRAS, R0H825_9BRAS, R0H9J8_9BRAS, R0HLE6_9BRAS, R0HZQ3_9BRAS, R0I520_9BRAS, R0IAW2_9BRAS, R0ICP3_9BRAS
Sulfate assimilation: R0EX35_9BRAS, R0EXG0_9BRAS, R0EZI6_9BRAS, R0FF83_9BRAS, R0G5D4_9BRAS, R0G9N2_9BRAS, R0GMG5_9BRAS, R0GT98_9BRAS, R0GWB3_9BRAS, R0GYJ5_9BRAS, R0GZZ7_9BRAS, R0H0Z7_9BRAS, R0H7X8_9BRAS, R0HLE6_9BRAS, R0HZQ3_9BRAS, R0I520_9BRAS, R0IAW2_9BRAS, R0ICP3_9BRAS
Adenylylsulfate kinase activity, and Sulfate reduction: R0EX35_9BRAS, R0FF83_9BRAS, R0G9N2_9BRAS, R0GWB3_9BRAS, R0GYJ5_9BRAS, R0GZZ7_9BRAS, R0H0Z7_9BRAS, R0HLE6_9BRAS, R0HZQ3_9BRAS, R0I520_9BRAS, R0ICP3_9BRAS
Eukaryotic 43S preinitiation complex: R0F4E2_9BRAS, R0H148_9BRAS, R0HJM4_9BRAS, R0HVV8_9BRAS, R0I0I3_9BRAS
Adenylylsulfate kinase activity, and Sulfate reduction: R0FF83_9BRAS, R0GWB3_9BRAS, R0GZZ7_9BRAS, R0H0Z7_9BRAS, R0HLE6_9BRAS, R0HZQ3_9BRAS
NADPH-cytochrome P450 reductase, and DNL zinc finger: R0F388_9BRAS, R0FGP1_9BRAS, R0FS00_9BRAS, R0GTE2_9BRAS, R0H2E6_9BRAS
Cellular response to sulfur starvation, and STAS domain: R0G1J3_9BRAS, R0GE61_9BRAS, R0GN31_9BRAS, R0GVA8_9BRAS, R0H6X4_9BRAS, R0I6H8_9BRAS
